A KEGG organism pathway
Organism: Lycorma delicatula (spotted lanternfly) (Eukaryotes > Animals > Insects > other Insecta)
Projected from a reference pathway through KEGG orthologs, so not all of it need apply to this organism.
Only part of this genome's gene assignments is listed here.

## Reactions
Morphine (BAN) => Morphine-3-glucuronide. Morphine + UDP-glucuronate <=> Morphine-3-glucuronide + UDP (R08262, EC 2.4.1.17). Catalysed by glucuronosyltransferase: 142322350, 142322947, 142324411.
Morphine (BAN) => Morphine-6-glucuronide. Morphine + UDP-glucuronate <=> Morphine-6-glucuronide + UDP (R08263, EC 2.4.1.17). Catalysed by glucuronosyltransferase: 142322350, 142322947, 142324411.
Codeine (USP) => Codeine-6-glucuronide. UDP-glucuronate + Codeine <=> UDP + Codeine-6-glucuronide (R08261, EC 2.4.1.17). Catalysed by glucuronosyltransferase: 142322350, 142322947, 142324411.
Aldophosphamide => Alcophosphamide. Aldophosphamide + NADH + H+ <=> Alcophosphamide + NAD+ (R08281, EC 1.1.1.1). Catalysed by S-(hydroxymethyl)glutathione dehydrogenase / alcohol dehydrogenase: Fdh (142330125).
Aldophosphamide => Carboxyphosphamide. Aldophosphamide + NAD+ + H2O <=> Carboxyphosphamide + NADH + H+ (R08282, EC 1.2.1.5). Catalysed by aldehyde dehydrogenase (NAD(P)+): Aldh-III (142321875).
Aldophosphamide => Carboxyphosphamide. Aldophosphamide + NADP+ + H2O <=> Carboxyphosphamide + NADPH + H+ (R08283, EC 1.2.1.5). Catalysed by aldehyde dehydrogenase (NAD(P)+): Aldh-III.
2-Phenyl-1,3-propanediol monocarbamate => 3-Carbamoyl-2-phenylpropionaldehyde. 2-Phenyl-1,3-propanediol monocarbamate + NAD+ <=> 3-Carbamoyl-2-phenylpropionaldehyde + NADH + H+ (R08306, EC 1.1.1.1). Catalysed by S-(hydroxymethyl)glutathione dehydrogenase / alcohol dehydrogenase: Fdh.
3-Carbamoyl-2-phenylpropionaldehyde => 3-Carbamoyl-2-phenylpropionic acid. 3-Carbamoyl-2-phenylpropionaldehyde + NAD+ + H2O <=> 3-Carbamoyl-2-phenylpropionic acid + NADH + H+ (R08307, EC 1.2.1.5). Catalysed by aldehyde dehydrogenase (NAD(P)+): Aldh-III.
4-Hydroxy-5-phenyltetrahydro-1,3-oxazin-2-one => 5-Phenyl-1,3-oxazinane-2,4-dione. 4-Hydroxy-5-phenyltetrahydro-1,3-oxazin-2-one + NAD+ <=> 5-Phenyl-1,3-oxazinane-2,4-dione + NADH + H+ (R08310, EC 1.1.1.1). Catalysed by S-(hydroxymethyl)glutathione dehydrogenase / alcohol dehydrogenase: Fdh.

This pathway is Drug metabolism - cytochrome P450 - Lycorma delicatula (spotted lanternfly).
KEGG pathway lda00982
Class: Metabolism > Xenobiotics biodegradation and metabolism
